# RNA processing > organelle machinery

Organism: Gossypium hirsutum
Source: MapMan bin assignment (PLAZA 5.0)

RNA processing > organelle machinery > ribonuclease activities (25):
Gohir.A01G060866, Gohir.D09G027600, Gohir.D11G226360, Gohir.D08G075700, Gohir.D09G151000, Gohir.D01G047400, Gohir.D03G113500, Gohir.D10G061500, Gohir.A07G051700, Gohir.A11G229100, Gohir.A09G028200, Gohir.A06G091200, Gohir.A01G060932, Gohir.A11G274700, Gohir.A10G060500, Gohir.D11G284900, Gohir.D06G090400, Gohir.A11G223950, Gohir.A09G155500, Gohir.A03G053500, Gohir.D07G056200, Gohir.D11G241200, Gohir.D11G154800, Gohir.A11G148000, Gohir.A08G067200

RNA processing > organelle machinery > plastidial mRNA stabilisation (17):
Gohir.D11G029700, Gohir.D04G092400, Gohir.A11G031000, Gohir.A04G055200, Gohir.D07G059800, Gohir.D03G172600, Gohir.A07G055300, Gohir.A04G073600, Gohir.A07G055600, Gohir.A03G000053, Gohir.A03G075500, Gohir.D07G059600, Gohir.D04G112600, Gohir.D09G145000, Gohir.A09G149100, Gohir.D01G115900, Gohir.D03G102200

RNA processing > organelle machinery > RNA modification (171):
Gohir.A10G118300 Gohir.D06G123700 Gohir.D11G294400 Gohir.A11G002950 Gohir.A12G173400 Gohir.D07G193000 Gohir.D12G173900 Gohir.D02G105000 Gohir.D12G036600 Gohir.A07G184801 Gohir.D12G027000 Gohir.A10G127800 Gohir.A13G212600 Gohir.D07G191800 Gohir.D12G176000 Gohir.A01G057100 Gohir.A13G193800 Gohir.D01G140500 Gohir.D09G237400 Gohir.A07G000900 Gohir.A10G197850 Gohir.A09G054900 Gohir.A10G070100 Gohir.D05G193050 Gohir.A04G117500
Gohir.A05G069100 Gohir.D02G021400 Gohir.D11G293900 Gohir.A10G054000 Gohir.A04G039900 Gohir.D10G138200 Gohir.D11G275700 Gohir.A02G018200 Gohir.D12G064100 Gohir.D05G021900 Gohir.A01G147618 Gohir.A11G281800 Gohir.D02G171200 Gohir.A01G214900 Gohir.A12G027600 Gohir.D13G123500 Gohir.A08G210000 Gohir.A02G124200 Gohir.A11G060800 Gohir.D03G096650 Gohir.D01G043500 Gohir.A13G209500 Gohir.D13G213800 Gohir.A01G013600 Gohir.D13G075301
Gohir.A10G158500 Gohir.A11G222100 Gohir.A09G062300 Gohir.A08G020400 Gohir.D11G149900 Gohir.D05G072000 Gohir.D03G120933 Gohir.A02G088600 Gohir.D02G072300 Gohir.D12G048300 Gohir.D04G137200 Gohir.D10G204950 Gohir.D08G246200 Gohir.D10G056150 Gohir.D13G213700 Gohir.D13G199600 Gohir.D12G056500 Gohir.D11G064900 Gohir.A06G173600 Gohir.D12G052000 Gohir.A12G049200 Gohir.A11G149200 Gohir.D02G047100 Gohir.D07G206300 Gohir.D04G151800
Gohir.A12G177100 Gohir.A01G167500 Gohir.D08G068200 Gohir.D11G141900 Gohir.A05G189750 Gohir.A11G274400 Gohir.A11G129000 Gohir.A07G232100 Gohir.D11G156225 Gohir.A10G035500 Gohir.A09G185000 Gohir.D08G237400 Gohir.A05G008600 Gohir.D04G147900 Gohir.D09G179900 Gohir.A09G139700 Gohir.D11G236200 Gohir.D11G036600 Gohir.A12G064200 Gohir.D09G061200 Gohir.D12G047733 Gohir.A09G236600 Gohir.D11G332100 Gohir.A12G068000 Gohir.D09G053800
Gohir.A11G225400 Gohir.D10G036200 Gohir.D07G239300 Gohir.D13G213900 Gohir.A02G041300 Gohir.A11G265500 Gohir.A08G220800 Gohir.D07G177300 Gohir.D09G098100 Gohir.D01G209800 Gohir.A03G070100 Gohir.D09G242900 Gohir.D02G022700 Gohir.A03G193600 Gohir.A09G242200 Gohir.A04G097500 Gohir.A11G135600 Gohir.D05G009300 Gohir.D10G148400 Gohir.A12G250800 Gohir.D11G002600 Gohir.D05G342700 Gohir.D02G214700 Gohir.A09G098700 Gohir.A05G230600
Gohir.D12G179600 Gohir.A03G148000 Gohir.D10G249400 Gohir.A03G045600 Gohir.D13G038600 Gohir.D05G233100 Gohir.A07G186500 Gohir.A13G119700 Gohir.A05G020800 Gohir.A13G039900 Gohir.D05G231700 Gohir.D11G284600 Gohir.A04G108300 Gohir.A01G192550 Gohir.D12G072200 Gohir.D06G183600 Gohir.A11G315100 Gohir.D07G001300 Gohir.D01G177300 Gohir.D08G031000 Gohir.D07G072800 Gohir.A04G111500 Gohir.A08G225800 Gohir.D08G226900 Gohir.A07G199900
Gohir.A04G023599 Gohir.A08G059000 Gohir.A05G229400 Gohir.A11G080400 Gohir.D05G363650 Gohir.D10G110100 Gohir.D10G081000 Gohir.A10G237650 Gohir.A09G058800 Gohir.D01G014900 Gohir.A13G212800 Gohir.A12G057000 Gohir.A12G049900 Gohir.A11G033300 Gohir.A11G227900 Gohir.A02G066400 Gohir.A11G281200 Gohir.D03G065000 Gohir.D04G159200 Gohir.A07G068300 Gohir.A02G019400

RNA processing > organelle machinery > pre-mRNA splicing (82):
- Gohir.A05G253000
- Gohir.A11G276000
- Gohir.D08G060600
- Gohir.A08G050800
- Gohir.A09G024400
- Gohir.A11G314450
- Gohir.A06G065800
- Gohir.A09G213532
- Gohir.D01G006000
- Gohir.1Z050066
- Gohir.D03G069704
- Gohir.D05G322000
- Gohir.D05G005900
- Gohir.D08G144400
- Gohir.D07G150400
- Gohir.D07G143600
- Gohir.A12G199200
- Gohir.A11G164200
- Gohir.A05G005000
- Gohir.D02G160900
- Gohir.D03G169466
- Gohir.A12G075200
- Gohir.D11G286400
- Gohir.D06G029600
- Gohir.A05G319700
- Gohir.A12G191400
- Gohir.D06G186600
- Gohir.D11G331550
- Gohir.D01G143333
- Gohir.A01G005900
- Gohir.D04G035400
- Gohir.D12G193700
- Gohir.D11G170500
- Gohir.A12G265900
- Gohir.A08G095662
- Gohir.D02G136200
- Gohir.D06G112000
- Gohir.A05G412000
- Gohir.A10G052700
- Gohir.D07G181300
- Gohir.D10G054500
- Gohir.D05G367700
- Gohir.A04G018300
- Gohir.A07G138500
- Gohir.D04G058200
- Gohir.D08G025100
- Gohir.A03G111600
- Gohir.A04G043900
- Gohir.A05G092100
- Gohir.A05G380200
- Gohir.A03G137900
- Gohir.A08G014500
- Gohir.A06G179600
- Gohir.A06G110000
- Gohir.A06G030375
- Gohir.D04G004000
- Gohir.D06G194300
- Gohir.A03G002901
- Gohir.A07G174100
- Gohir.D05G254900
- Gohir.A04G039150
- Gohir.A04G039120
- Gohir.D13G119800
- Gohir.A02G108507
- Gohir.D09G173600
- Gohir.A12G116801
- Gohir.D12G073300
- Gohir.A09G178000
- Gohir.A08G123000
- Gohir.A06G188200
- Gohir.D05G092900
- Gohir.A13G116700
- Gohir.D05G340000
- Gohir.D09G023600
- Gohir.A05G355000
- Gohir.D12G120300
- Gohir.D12G201900
- Gohir.A02G108506
- Gohir.D08G078500
- Gohir.D12G266100
- Gohir.D09G211130
- Gohir.D06G064400

RNA processing > organelle machinery > post-transcriptional gene expression regulation (28):
Gohir.A01G105700, Gohir.A02G014300, Gohir.A02G014400, Gohir.A02G062300, Gohir.A03G184400, Gohir.A05G004100, Gohir.A05G380400, Gohir.A06G204400, Gohir.A09G152200, Gohir.A10G171600, Gohir.A10G171900, Gohir.A10G242200, Gohir.A11G030000, Gohir.A11G214500, Gohir.A12G209600, Gohir.D01G092000, Gohir.D02G015950, Gohir.D02G016000, Gohir.D02G068000, Gohir.D02G205900, Gohir.D04G035200, Gohir.D05G004500, Gohir.D06G217100, Gohir.D09G147800, Gohir.D10G178700,
Gohir.D10G254200, Gohir.D11G208900, Gohir.D12G212300

Identifier: 16.11
Parent bin: RNA processing
Child terms with annotated genes: RNA processing > organelle machinery > ribonuclease activities (25); RNA processing > organelle machinery > plastidial mRNA stabilisation (17); RNA processing > organelle machinery > RNA modification (171); RNA processing > organelle machinery > pre-mRNA splicing (82); RNA processing > organelle machinery > post-transcriptional gene expression regulation (28)
